Mannose degradation

Organism: Vicia faba var. faba
Source: Plant Reactome R-VFA-1119595; GO: mannose catabolic process (GO:0019309)

Inferred computationally, by protein orthology, from the curated rice pathway; names of forms and residue numbers follow that pathway's proteins.

Part of: Carbohydrate metabolism

Steps in order:

1. Mannokinase
Equation: Man + ATP → Man6P + ADP
Compartment: cytosol
Catalysed by: Vfaba.Hedin2.R1.1g390000, mannokinase activity (EC 2.7.1.7)
Where:
  Man = D-mannopyranose
  Man6P = D-mannopyranose 6-phosphate(2-)
Leads to: step 2
Leads on, in another pathway, to: Conversion of M6P to M1P (in GDP-mannose metabolism); Conversion of F6P to M6P (in GDP-mannose metabolism)

2. mannose-6-phosphate->fructose-6-phosphate
Equation: Man6P → Fru(6)P
Compartment: cytosol
Where:
  Fru(6)P = beta-D-fructofuranose 6-phosphate(2-)
Follows, from another pathway: Conversion of G6P to F6P (in Ascorbate biosynthesis)

Participating genes (1): Vfaba.Hedin2.R1.1g390000